Organism: Brassica rapa. Proteins placed by automatic annotation (unreviewed entries).

Other members. Genes: Bra009644 (M4CZJ7), Bra027021 (M4EE11), Bra029714 (M4ELP5), BRAPAZ1V2_A05P46110.2 (A0A397ZIK3), Bra004884 (A0A3P5YPZ8), BRAPAZ1V2_A10P34780.2 (A0A3P6D600), BRAPAZ1V2_A09P17280.2 (A0A8D9CP84), BRAPAZ1V2_A05P05070.2 (A0A8D9DDD7)

Pathway: polypeptide chain elongation (protein biosynthesis) in Brassica rapa.
